MapMan bin: protein > synthesis > ribosomal protein > eukaryotic > 60S subunit > L8
Species: Eucalyptus grandis
Database: MapMan bin assignment (MapMan 3, Phytozome 201)
Identifier: 29.2.1.2.2.8
Parent bin: protein > synthesis > ribosomal protein > eukaryotic > 60S subunit

Genes assigned to this bin (2):
- XM_030626715.1
- LOC104419669 (60S ribosomal protein L8-3)
